Amino acid metabolism > biosynthesis > aspartate family > aspartate-derived amino acids > isoleucine > acetolactate synthase complex > regulatory subunit
Medicago truncatula, MapMan bin assignment (PLAZA 5.0)

Identifier: 4.1.2.2.8.3.2
Parent bin: Amino acid metabolism > biosynthesis > aspartate family > aspartate-derived amino acids > isoleucine > acetolactate synthase complex

Genes assigned to this bin (1):
- Medtr8g088600
